IMP biosynthesis via de novo pathway in Paragemmobacter aquarius

Class: Purine metabolism. Proteins placed by automatic annotation (unreviewed entries).

Sub-pathway: IMP from 5-formamido-1-(5-phospho-D-ribosyl)imidazole-4-carboxamide
Step 1 of 1: IMP cyclohydrolase (EC 3.5.4.10); phosphoribosylaminoimidazolecarboxamide formyltransferase (EC 2.1.2.3). Genes: purH (HYN69_16620, A0A2S0UQ10)
  IMP + H2O = 5-formamido-1-(5-phospho-D-ribosyl)imidazole-4-carboxamide [RHEA:18445]
  (6R)-10-formyltetrahydrofolate + 5-amino-1-(5-phospho-beta-D-ribosyl)imidazole-4-carboxamide = 5-formamido-1-(5-phospho-D-ribosyl)imidazole-4-carboxamide + (6S)-5,6,7,8-tetrahydrofolate [RHEA:22192]

Sub-pathway: N(1)-(5-phospho-D-ribosyl)glycinamide from 5-phospho-alpha-D-ribose 1-diphosphate
Step 1 of 2: amidophosphoribosyltransferase (EC 2.4.2.14). Genes: purF (HYN69_09700, A0A2S0UR99)
  5-phospho-beta-D-ribosylamine + L-glutamate + diphosphate = 5-phospho-alpha-D-ribose 1-diphosphate + L-glutamine + H2O [RHEA:14905]
Step 2 of 2: phosphoribosylamine--glycine ligase (EC 6.3.4.13). Genes: purD (HYN69_04415, A0A2S0UJ51)
  5-phospho-beta-D-ribosylamine + glycine + ATP = N(1)-(5-phospho-beta-D-ribosyl)glycinamide + ADP + phosphate + H(+) [RHEA:17453]

Sub-pathway: N(2)-formyl-N(1)-(5-phospho-D-ribosyl)glycinamide from N(1)-(5-phospho-D-ribosyl)glycinamide (10-formyl THF route)
Step 1 of 1: phosphoribosylglycinamide formyltransferase 1 (EC 2.1.2.2). Genes: purN (HYN69_07025, A0A2S0UKG6)
  N(1)-(5-phospho-beta-D-ribosyl)glycinamide + (6R)-10-formyltetrahydrofolate = N(2)-formyl-N(1)-(5-phospho-beta-D-ribosyl)glycinamide + (6S)-5,6,7,8-tetrahydrofolate + H(+) [RHEA:15053]

Sub-pathway: 5-amino-1-(5-phospho-D-ribosyl)imidazole from N(2)-formyl-N(1)-(5-phospho-D-ribosyl)glycinamide
Step 1 of 2: phosphoribosylformylglycinamidine synthase (EC 6.3.5.3). Genes: purS (HYN69_04555, A0A2S0UJ75), purL (HYN69_07870, A0A2S0UR80)
  N(2)-formyl-N(1)-(5-phospho-beta-D-ribosyl)glycinamide + L-glutamine + ATP + H2O = 2-formamido-N(1)-(5-O-phospho-beta-D-ribosyl)acetamidine + L-glutamate + ADP + phosphate + H(+) [RHEA:17129]
Step 1 of 2: phosphoribosylformylglycinamidine synthase (EC 6.3.5.3); glutaminase (EC 3.5.1.2). Genes: purQ (HYN69_11620, A0A2S0UMN6)
  N(2)-formyl-N(1)-(5-phospho-beta-D-ribosyl)glycinamide + L-glutamine + ATP + H2O = 2-formamido-N(1)-(5-O-phospho-beta-D-ribosyl)acetamidine + L-glutamate + ADP + phosphate + H(+) [RHEA:17129]
  L-glutamine + H2O = L-glutamate + NH4(+) [RHEA:15889]
Step 2 of 2: phosphoribosylformylglycinamidine cyclo-ligase (EC 6.3.3.1). Genes: purM (HYN69_07020, A0A2S0UKH0)
  2-formamido-N(1)-(5-O-phospho-beta-D-ribosyl)acetamidine + ATP = 5-amino-1-(5-phospho-beta-D-ribosyl)imidazole + ADP + phosphate + H(+) [RHEA:23032]

Sub-pathway: 5-amino-1-(5-phospho-D-ribosyl)imidazole-4-carboxylate from 5-amino-1-(5-phospho-D-ribosyl)imidazole (N5-CAIR route)
Step 1 of 2: 5-(carboxyamino)imidazole ribonucleotide synthase (EC 6.3.4.18). Genes: purK (HYN69_15865, A0A2S0UPQ7)
  5-amino-1-(5-phospho-beta-D-ribosyl)imidazole + hydrogencarbonate + ATP = 5-carboxyamino-1-(5-phospho-D-ribosyl)imidazole + ADP + phosphate + 2 H(+) [RHEA:19317]
Step 2 of 2: 5-(carboxyamino)imidazole ribonucleotide mutase (EC 5.4.99.18). Genes: purE (HYN69_15860, A0A2S0UPS0)
  5-carboxyamino-1-(5-phospho-D-ribosyl)imidazole + H(+) = 5-amino-1-(5-phospho-D-ribosyl)imidazole-4-carboxylate [RHEA:13193]

Sub-pathway: 5-amino-1-(5-phospho-D-ribosyl)imidazole-4-carboxamide from 5-amino-1-(5-phospho-D-ribosyl)imidazole-4-carboxylate
Step 1 of 2: phosphoribosylaminoimidazolesuccinocarboxamide synthase (EC 6.3.2.6). Genes: purC (HYN69_04035, A0A2S0UJ04), purC (HYN69_04550, A0A2S0UR08)
  5-amino-1-(5-phospho-D-ribosyl)imidazole-4-carboxylate + L-aspartate + ATP = (2S)-2-[5-amino-1-(5-phospho-beta-D-ribosyl)imidazole-4-carboxamido]succinate + ADP + phosphate + 2 H(+) [RHEA:22628]
Step 2 of 2: adenylosuccinate lyase (EC 4.3.2.2). Genes: HYN69_11070 (A0A2S0UMD1)
  N(6)-(1,2-dicarboxyethyl)-AMP = fumarate + AMP [RHEA:16853]
  (2S)-2-[5-amino-1-(5-phospho-beta-D-ribosyl)imidazole-4-carboxamido]succinate = 5-amino-1-(5-phospho-beta-D-ribosyl)imidazole-4-carboxamide + fumarate [RHEA:23920]
